Amino acid metabolism > degradation > branched-chain amino acid > 3-hydroxyisobutyryl-CoA hydrolase (CHY)
Durio zibethinus, MapMan bin assignment (PLAZA 5.0)

Identifier: 4.2.7.4
Parent bin: Amino acid metabolism > degradation > branched-chain amino acid

Genes assigned to this bin (4):
- Duzib132G0924
- Duzib168G2113
- Duzib133G0148
- Duzib114G0345
